L-phenylalanine degradation in Streptomyces antnestii

Class: Amino-acid degradation. Proteins placed by automatic annotation (unreviewed entries).

Sub-pathway: acetoacetate and fumarate from L-phenylalanine
Step 4 of 6: homogentisate 1,2-dioxygenase (EC 1.13.11.5). Genes: hmgA (EOT10_12925, A0A3S3UGW5)
  homogentisate + O2 = 4-maleylacetoacetate + H(+) [RHEA:15449]

Not placed at a step:
Other members. Genes: fahA (EOT10_36660, A0A437P2M3)
